# Valine, leucine and isoleucine degradation - Thermodesulfovibrio autotrophicus
KEGG pathway taut00280
Organism: Thermodesulfovibrio autotrophicus (Prokaryotes > Bacteria > Nitrospirota > Thermodesulfovibrio)
The steps and any description are KEGG's general ones. This genome's genes are matched to them by orthology.
Class: Metabolism > Amino acid metabolism

## Reactions
L-Leucine <=> 4-Methyl-2-oxopentanoate. L-Leucine + 2-Oxoglutarate <=> 4-Methyl-2-oxopentanoate + L-Glutamate (R01090, EC 2.6.1.42). Catalysed by branched-chain amino acid aminotransferase: V4D30_02705.
Enzyme N6-(dihydrolipoyl)lysine => Enzyme N6-(lipoyl)lysine. Enzyme N6-(dihydrolipoyl)lysine + NAD+ <=> Enzyme N6-(lipoyl)lysine + NADH + H+ (R07618, EC 1.8.1.4). Catalysed by dihydrolipoyl dehydrogenase: lpdA (V4D30_03295).
L-Valine <=> 3-Methyl-2-oxobutanoic acid. L-Valine + 2-Oxoglutarate <=> 3-Methyl-2-oxobutanoic acid + L-Glutamate (R01214, EC 2.6.1.42). Catalysed by branched-chain amino acid aminotransferase: V4D30_02705.
L-Isoleucine <=> (S)-3-Methyl-2-oxopentanoic acid. L-Isoleucine + 2-Oxoglutarate <=> (S)-3-Methyl-2-oxopentanoic acid + L-Glutamate (R02199, EC 2.6.1.42). Catalysed by branched-chain amino acid aminotransferase: V4D30_02705.
